Path2Models BMID000000141879: Lysine biosynthesis
Organism: Psychrobacter cryohalolentis (strain K5)
16 reactions and 28 genes.
The model assigns no subsystems; reactions are grouped by the KEGG pathway of their KEGG reaction, so a group may be only a fragment of its pathway. Arrows are two-way because the pipeline did not curate directions.

reaction | equation | compartment | EC | gene rule | PMID
MNXR861_i: ATP:L-aspartate 4-phosphotransferase | ATP + L-aspartate(1-) <=> 4-phosphonato-L-aspartic acid(2-) + ADP | intracellular | 2.7.2.4 | PCRYO_RS08370 or MetaCyc_GHE9_1674_MONOMER | -
MNXR832_i: L-Aspartate-4-semialdehyde:NADP+ oxidoreductase (phosphorylating) | H(+) + 4-phosphonato-L-aspartic acid(2-) + NADPH <=> L-aspartate 4-semialdehyde + NADP(+) + phosphate | intracellular | 1.2.1.11 | asd or MetaCyc_GHE9_1736_MONOMER | -
MNXR3044_i: L-Homoserine:NAD+ oxidoreductase | H(+) + NADH(2-) + L-aspartate 4-semialdehyde <=> L-homoserine zwitterion + NAD(+) | intracellular | 1.1.1.3 | PCRYO_RS01460 | -
MNXR3045_i: L-homoserine:NADP+ oxidoreductase | H(+) + L-aspartate 4-semialdehyde + NADPH <=> L-homoserine zwitterion + NADP(+) | intracellular | 1.1.1.3 | PCRYO_RS01460 or MetaCyc_GHE9_289_MONOMER | -
MNXR1556_i: 2,3,4,5-Tetrahydrodipicolinate:NADP+ oxidoreductase | H(+) + NADPH + (S)-2,3-dihydrodipicolinate <=> (S)-2,3,4,5-tetrahydrodipicolinate(2-) + NADP(+) | intracellular | 1.3.1.26 | dapB | -
MNXR15595_i: 2,3,4,5-Tetrahydrodipicolinate:NAD+ oxidoreductase | H(+) + NADH(2-) + (S)-2,3-dihydrodipicolinate <=> (S)-2,3,4,5-tetrahydrodipicolinate(2-) + NAD(+) | intracellular | 1.3.1.26 | dapB | -
MNXR5036_i: Succinyl-CoA:2,3,4,5-tetrahydropyridine-2,6-dicarboxylate N-succinyltransferase | H2O + (S)-2,3,4,5-tetrahydrodipicolinate(2-) + succinyl-CoA(5-) <=> CoA + L-2-succinylamino-6-oxoheptanedioate(3-) | intracellular | 2.3.1.117 | dapD | -
MNXR32377_i: N-Succinyl-L-2,6-diaminoheptanedioate:2-oxoglutarate amino-transferase | L-2-succinylamino-6-oxoheptanedioate(3-) + L-glutamate <=> N-(3-carboxylatopropionyl)-LL-2,6-diaminopimelate(2-) + 2-oxoglutarate | intracellular | 2.6.1.17 | dapC or MetaCyc_GHE9_454_MONOMER | -
MNXR4792_i: N-Succinyl-LL-2,6-diaminoheptanedioate amidohydrolase | succinate(2-) + (2S,6S)-2,6-diaminopimelic acid dizwitterion <=> N-(3-carboxylatopropionyl)-LL-2,6-diaminopimelate(2-) + H2O | intracellular | 3.5.1.18 | dapE or MetaCyc_GHE9_566_MONOMER | -
MNXR15641_i: R04336 | H(+) + H2O + (S)-2,3,4,5-tetrahydrodipicolinate(2-) <=> (S)-2-amino-6-oxopimelate | intracellular | 3.5.99.- | - | -
MNXR61396_i: L-aspartate-4-semialdehyde hydro-lyase [adding pyruvate and cyclizing; (2S,4S)-4-hydroxy-2,3,4,5-tetrahydrodipicolinate-forming] | pyruvate + L-aspartate 4-semialdehyde <=> H(+) + H2O + (4S)-4-hydroxy-2,3,4,5-tetrahydro-(2S)-dipicolinate | intracellular | 4.3.3.-, 4.3.3.7 | dapA or dapA or MetaCyc_GHE9_161_MONOMER or MetaCyc_GHE9_1247_MONOMER | -
MNXR5251_i: UDP-N-acetylmuramoyl-L-alanyl-D-glutamyl-meso-2,6-diaminoheptanedioate:D-alanyl-D-alanine ligase(ADP-forming) | H(+) + UDP-N-acetylmuramoyl-L-alanyl-D-glutamyl-6-carboxy-L-lysyl-D-alanyl-D-alanine + ADP + phosphate <=> UDP-N-acetylmuramoyl-L-alanyl-D-gamma-glutamyl-meso-2,6-diaminoheptanedioate(4-) + ATP + D-alanyl-D-alanine | intracellular | 6.3.2.10, 6.3.2.15 | PCRYO_RS12170 or MetaCyc_GHE9_2426_MONOMER | -
MNXR5186_i: UDP-N-acetylmuramoyl-L-alanyl-D-glutamate:(L)-meso-2,6-diaminoheptanedioate gamma-ligase (ADP-forming) | H(+) + UDP-N-acetylmuramoyl-L-alanyl-D-gamma-glutamyl-meso-2,6-diaminoheptanedioate(4-) + ADP + phosphate <=> ATP + meso-2,6-diaminopimelic acid dizwitterion + UDP-N-acetylmuramoyl-L-alanyl-D-glutamate(4-) | intracellular | 6.3.2.13 | PCRYO_RS12175 or MetaCyc_GHE9_2427_MONOMER | -
MNXR1432_i: LL-2,6-Diaminoheptanedioate 2-epimerase | (2S,6S)-2,6-diaminopimelic acid dizwitterion <=> meso-2,6-diaminopimelic acid dizwitterion | intracellular | 5.1.1.7 | dapF or MetaCyc_GHE9_227_MONOMER | -
MNXR1430_i: meso-2,6-diaminoheptanedioate carboxy-lyase (L-lysine-forming) | H(+) + meso-2,6-diaminopimelic acid dizwitterion <=> CO(2) + L-lysinium(1+) | intracellular | 4.1.1.20 | lysA or PCRYO_RS06535 or MetaCyc_GHE9_226_MONOMER or MetaCyc_GHE9_1305_MONOMER or MetaCyc_GHE9_1533_MONOMER | -
MNXR3441_i: 2-Hydroxybutane-1,2,4-tricarboxylate hydro-lyase | H2O + but-1-ene-1,2,4-tricarboxylate <=> (2R)-homocitrate | intracellular | 4.2.1.114, 4.2.1.36, 4.2.1.79 | acnD or acnA | -

Genes: PCRYO_RS08370, MetaCyc_GHE9_1674_MONOMER, asd, MetaCyc_GHE9_1736_MONOMER, PCRYO_RS01460, MetaCyc_GHE9_289_MONOMER, PCRYO_RS12170, MetaCyc_GHE9_2426_MONOMER, dapA, MetaCyc_GHE9_161_MONOMER, MetaCyc_GHE9_1247_MONOMER, dapB, dapD, dapC, MetaCyc_GHE9_454_MONOMER, dapE, MetaCyc_GHE9_566_MONOMER, dapF, MetaCyc_GHE9_227_MONOMER, lysA, PCRYO_RS06535, MetaCyc_GHE9_226_MONOMER, MetaCyc_GHE9_1305_MONOMER, MetaCyc_GHE9_1533_MONOMER, PCRYO_RS12175, MetaCyc_GHE9_2427_MONOMER, acnD, acnA